Ribosome 30S subunit in Cycloclasticus zancles 78-ME

Genome GCF_000442595.1 (Gammaproteobacteria); 21 of 21 orthologous groups present.

- RpsA, Ribosomal protein S1 (COG0539): CYCME_RS09255 (WP_016389683.1, 555 aa)
- RpsB, Ribosomal protein S2 (COG0052): CYCME_RS07705 (WP_015005820.1, 265 aa)
- RpsC, Ribosomal protein S3 (COG0092): CYCME_RS03685 (WP_020932177.1, 225 aa)
- RpsD, Ribosomal protein S4 or related protein (COG0522): CYCME_RS03770 (WP_015006496.1, 208 aa)
- RpsE, Ribosomal protein S5 (COG0098): CYCME_RS03740 (WP_015006502.1, 169 aa)
- RpsF, Ribosomal protein S6 (COG0360): CYCME_RS09170 (WP_016389668.1, 142 aa)
- RpsG, Ribosomal protein S7 (COG0049): CYCME_RS03635 (WP_015006523.1, 156 aa)
- RpsH, Ribosomal protein S8 (COG0096): CYCME_RS03725 (WP_015006505.1, 132 aa)
- RpsI, Ribosomal protein S9 (COG0103): CYCME_RS02305 (WP_015006771.1, 130 aa)
- RpsJ, Ribosomal protein S10 (COG0051): CYCME_RS03650 (WP_015006520.1, 103 aa)
- RpsK, Ribosomal protein S11 (COG0100): CYCME_RS03765 (WP_015006497.1, 128 aa)
- RpsL, Ribosomal protein S12 (COG0048): CYCME_RS03630 (WP_016391041.1, 124 aa)
- RpsM, Ribosomal protein S13 (COG0099): CYCME_RS03760 (WP_015006498.1, 118 aa)
- RpsN, Ribosomal protein S14 (COG0199): CYCME_RS03720 (WP_015006506.1, 101 aa)
- RpsO, Ribosomal protein S15P/S13E (COG0184): CYCME_RS04340 (WP_015006380.1, 89 aa)
- RpsP, Ribosomal protein S16 (COG0228): CYCME_RS08385 (WP_015005661.1, 83 aa)
- RpsQ, Ribosomal protein S17 (COG0186): CYCME_RS03700 (WP_015006510.1, 86 aa)
- RpsR, Ribosomal protein S18 (COG0238): CYCME_RS09165 (WP_015005515.1, 78 aa)
- RpsS, Ribosomal protein S19 (COG0185): CYCME_RS03675 (WP_015006515.1, 90 aa)
- RpsT, Ribosomal protein S20 (COG0268): CYCME_RS09920 (WP_020932924.1, 89 aa)
- RpsU, Ribosomal protein S21 (COG0828): CYCME_RS00500 (WP_015004912.1, 75 aa)
